Sphingolipid metabolism in Jimgerdemannia flammicorona

Class: Lipid metabolism. Proteins placed by automatic annotation (unreviewed entries).

Other members. Genes: BC936DRAFT_137376 (A0A433DJ11), BC938DRAFT_483133 (A0A433QW41)
